Organism: Mus musculus (translated from human by orthology)
Evidence: text mining, prediction, high-throughput screens or automatic expansion of pathway diagrams; not curated as such by hand

Text-mined or predicted regulation:
1. E2f4 (Transcription factor E2F4) regulates transcription of [this gene product] [HTRIdb, RegNetwork, TRED, DoRothEA confidence D; PMID 17531812]
2. Neurog3 (Neurogenin-3) induces transcription of [this gene product] [GEREDB; PMID 18394599]
3. Transcription factors without a cited paper, each regulates transcription of [this gene product]: Cebpa, Ctcf, Egr1, Ets1, Foxa1, Hnf4a, Mitf, Sox2, Stat1, Tfap2c, Znf263 [PAZAR, DoRothEA confidence D]; Esr1 [HOCOMOCO, PAZAR, DoRothEA confidence C]
4. Phosphorylation at Ser53 by Plk1 [REACH; PMID 26899266]

Target: Myt1
Identifier: Q8CFC2
Protein name: Myelin transcription factor 1